One subsystem of EMBL GEMs Natronincola peptidivorans DSM 18979, a genome-scale metabolic model of Natronincola peptidivorans DSM 18979: 13 reactions and 12 genes.
The model file names no subsystems; reactions are grouped by the subsystem or pathway that their identifiers have in BiGG, VMH, KEGG or MetaCyc, so a group may be only a fragment of its pathway.

1. Formimidoyltransferase cyclodeaminase reversible, EC 4.3.1.4
   2 H+ + 5forthf c => 5,10-Methenyltetrahydrofolate + Ammonium  (cytosol)

2. Methenyltetrahydrofolate cyclohydrolase, EC 3.5.4.9
   H2O + 5,10-Methenyltetrahydrofolate <=> 10-Formyltetrahydrofolate + H+  (cytosol)
   Genes: WP_090444557.1 or WP_090444822.1

3. Methylenetetrahydrofolate dehydrogenase (NADP), EC 1.5.1.5
   5,10-Methylenetetrahydrofolate + Nicotinamide adenine dinucleotide phosphate <=> 5,10-Methenyltetrahydrofolate + Nicotinamide adenine dinucleotide phosphate - reduced  (cytosol)
   Genes: WP_090444822.1

4. Tetrahydrofolate aminomethyltransferase, EC 2.1.2.10
   H2O + 5,10-Methenyltetrahydrofolate => 5-Formyltetrahydrofolate + H+  (cytosol)

5. Aminomethyltransferase, EC 2.1.2.10
   5-Formyltetrahydrofolate + H+ => H2O + 5,10-Methenyltetrahydrofolate  (cytosol)
   Genes: WP_090440896.1

6. 5 formethyltetrahydrofolate cyclo ligase, EC 6.3.3.2
   5-Formyltetrahydrofolate + ATP => ADP + 5,10-Methenyltetrahydrofolate + Phosphate  (cytosol)
   Genes: WP_090440896.1

7. 5-Formyltetrahydrofolate, EC 2.1.2.5
   5-Formyltetrahydrofolate + L-Glutamate + H+ => 5,6,7,8-Tetrahydrofolate + N-Formyl-L-glutamate  (cytosol)
   Genes: WP_090444564.1

8. Formate-tetrahydrofolate ligase, EC 6.3.4.3
   ATP + Formate + 5,6,7,8-Tetrahydrofolate => 10-Formyltetrahydrofolate + ADP + Phosphate  (cytosol)
   Genes: WP_090444560.1

9. Formimidoyltransferase cyclodeaminase, EC 4.3.1.4
   L-Glutamate + 5forthf c <=> H+ + 5,6,7,8-Tetrahydrofolate + N-Formimidoyl-L-glutamate  (cytosol)
   Genes: WP_090444564.1

10. Glycine Cleavage System, EC 2.1.2.10
   Glycine + Nicotinamide adenine dinucleotide + 5,6,7,8-Tetrahydrofolate => CO2 + 5,10-Methylenetetrahydrofolate + Nicotinamide adenine dinucleotide - reduced + Ammonium  (cytosol)
   Genes: WP_090440640.1 and WP_090440643.1 and WP_090440645.1 and WP_090440647.1 and WP_090441198.1

11. Glycolaldehyde dehydrogenase, EC 1.2.1.21
   Glycolaldehyde + H2O + Nicotinamide adenine dinucleotide => Glycolate + 2 H+ + Nicotinamide adenine dinucleotide - reduced  (cytosol)

12. 2-amino-4-hydroxy-6-hydroxymethyldihydropteridine diphosphokinase
   ATP + 2 Amino 4 hydroxy 6 hydroxymethyl 7 8 dihydropteridine => AMP + H+ + 2 Amino 4 hydroxy 6 hydroxymethyl 7 8 dihydropteridine diphosphate  (cytosol)
   Genes: WP_090443307.1

13. Dihydropteroate synthase, EC 2.5.1.15
   4-Aminobenzoate + 2 Amino 4 hydroxy 6 hydroxymethyl 7 8 dihydropteridine diphosphate => Dihydropteroate + Diphosphate  (cytosol)
   Genes: WP_090443313.1

Subsystem: Folate Metabolism